Galactose metabolism in Enterococcus plantarum

Class: Carbohydrate metabolism. Proteins placed by automatic annotation (unreviewed entries).

Member: UDP-glucose--hexose-1-phosphate uridylyltransferase (EC 2.7.7.12). Genes: galT (CI088_04795, A0A2W4BR12)
  alpha-D-galactose 1-phosphate + UDP-alpha-D-glucose = alpha-D-glucose 1-phosphate + UDP-alpha-D-galactose [RHEA:13989]
Member: UDP-glucose 4-epimerase (EC 5.1.3.2). Genes: galE (CI088_04800, A0A2W3ZE45)
  UDP-alpha-D-glucose = UDP-alpha-D-galactose [RHEA:22168]
